MapMan bin: Protein homeostasis > ubiquitin-proteasome system > ubiquitin-fold protein conjugation > HUB conjugation > ubiquitin-fold protein (HUB)
Species: Cardamine hirsuta
Database: MapMan bin assignment (PLAZA 5.0)
Identifier: 19.2.2.4.1
Parent bin: Protein homeostasis > ubiquitin-proteasome system > ubiquitin-fold protein conjugation > HUB conjugation

Genes assigned to this bin (2):
- CARHR150790
- CARHR284900
